Lateral root development

Organism: Brachypodium distachyon
Source: Plant Reactome R-BDI-9030693; GO: lateral root development (GO:0048527)

Inferred computationally, by protein orthology, from the curated rice pathway; names of forms and residue numbers follow that pathway's proteins.

Part of: Root structure development
Sub-pathways:
- Lateral root initiation (followed by: Lateral root emergence)
- Lateral root emergence

Genes (sub-pathways included) (6): LOC100822026, LOC100833149, LOC100842051, LOC100842738, LOC100843055, LOC100844126